One subsystem of EMBL GEMs Slackia heliotrinireducens DSM 20476, a genome-scale metabolic model of Slackia heliotrinireducens DSM 20476: 5 reactions and 4 genes.
The model file names no subsystems; reactions are grouped by the subsystem or pathway that their identifiers have in BiGG, VMH, KEGG or MetaCyc, so a group may be only a fragment of its pathway.

1. Glutaminase, EC 6.3.5.5
   L-Glutamine + H2O -> L-Glutamate + Ammonium  (periplasm)
   Genes: WP_012797692.1

2. Glutamine synthetase, EC 6.3.1.2
   ATP + L-Glutamate + Ammonium -> ADP + L-Glutamine + H+ + Phosphate  (cytosol)
   Genes: WP_012799104.1

3. Glutaminase, EC 6.3.5.5
   L-Glutamine + H2O -> L-Glutamate + Ammonium  (cytosol)
   Genes: WP_012799671.1

4. Glutamate dehydrogenase  NAD, EC 1.4.1.4
   L-Glutamate + H2O + NAD+ -> 2-Oxoglutarate + H+ + NADH + Ammonium  (cytosol)
   Genes: WP_012798188.1

5. Glutamate dehydrogenase (NADP), EC 1.4.1.4
   L-Glutamate + H2O + NADP+ <-> 2-Oxoglutarate + H+ + NADPH + Ammonium  (cytosol)
   Genes: WP_012798188.1

Subsystem: Glutamate metabolism